Pantothenate and CoA biosynthesis - Candidatus Symbiobacter mobilis
KEGG pathway cbx00770
Organism: Candidatus Symbiobacter mobilis (Prokaryotes > Bacteria > Betaproteobacteria > Symbiobacter)
Projected from a reference pathway through KEGG orthologs, so not all of it need apply to this organism.
Class: Metabolism > Metabolism of cofactors and vitamins

Coenzyme A biosynthesis, pantothenate => CoA (module M00120, complete in this genome):
(1) Pantothenate => D-4'-Phosphopantothenate. ATP + Pantothenate <=> ADP + D-4'-Phosphopantothenate (R03018, EC 2.7.1.33). Catalysed by type III pantothenate kinase: coaX (Cenrod_1208).
(2) D-4'-Phosphopantothenate => (R)-4'-Phosphopantothenoyl-L-cysteine. CTP + D-4'-Phosphopantothenate + L-Cysteine <=> CMP + Diphosphate + (R)-4'-Phosphopantothenoyl-L-cysteine (R04231, EC 6.3.2.5). Catalysed by phosphopantothenoylcysteine decarboxylase / phosphopantothenate---cysteine ligase: Cenrod_0279.
(3) (R)-4'-Phosphopantothenoyl-L-cysteine => Pantetheine 4'-phosphate. (R)-4'-Phosphopantothenoyl-L-cysteine <=> Pantetheine 4'-phosphate + CO2 (R03269, EC 4.1.1.36). Catalysed by phosphopantothenoylcysteine decarboxylase / phosphopantothenate---cysteine ligase: Cenrod_0279.
(4) Pantetheine 4'-phosphate <=> Dephospho-CoA. ATP + Pantetheine 4'-phosphate <=> Diphosphate + Dephospho-CoA (R03035, EC 2.7.7.3). Catalysed by pantetheine-phosphate adenylyltransferase: Cenrod_0296.
(5) Dephospho-CoA => CoA. ATP + Dephospho-CoA <=> ADP + CoA (R00130, EC 2.7.1.24). Catalysed by dephospho-CoA kinase: coaE (Cenrod_1060).

Pantothenate biosynthesis, valine/L-aspartate => pantothenate (module M00119, partly present):
(1) L-Valine <=> 3-Methyl-2-oxobutanoic acid. L-Valine + 2-Oxoglutarate <=> 3-Methyl-2-oxobutanoic acid + L-Glutamate (R01214, EC 2.6.1.42). Catalysed by branched-chain amino acid aminotransferase: ilvE (Cenrod_0434).
(2) 3-Methyl-2-oxobutanoic acid => 2-Dehydropantoate. 5,10-Methylenetetrahydrofolate + 3-Methyl-2-oxobutanoic acid + H2O <=> Tetrahydrofolate + 2-Dehydropantoate (R01226, EC 2.1.2.11). Catalysed by 3-methyl-2-oxobutanoate hydroxymethyltransferase: panB (Cenrod_1914).
(3) 2-Dehydropantoate <=> (R)-Pantoate. Reaction R02472. No gene is listed for this step.
(4) New starting compound: L-Aspartate => beta-Alanine. Reaction R00489. No gene is listed for this step.
(5) (R)-Pantoate + beta-Alanine => Pantothenate. ATP + (R)-Pantoate + beta-Alanine <=> AMP + Diphosphate + Pantothenate (R02473, EC 6.3.2.1). Catalysed by pantoate--beta-alanine ligase: Cenrod_1913.

Further reactions:
* CoA + Apo-[acyl-carrier protein] => Acyl-carrier protein + Adenosine 3',5'-bisphosphate. CoA + Apo-[acyl-carrier protein] <=> Adenosine 3',5'-bisphosphate + Acyl-carrier protein (R01625, EC 2.7.8.7). Catalysed by holo-[acyl-carrier protein] synthase: acpS (Cenrod_2521).
* Pyruvate => (S)-2-Acetolactate. (S)-2-Acetolactate + CO2 <=> 2 Pyruvate (R00226, EC 2.2.1.6). Catalysed by acetolactate synthase I/II/III large subunit: Cenrod_0124, Cenrod_1398; acetolactate synthase I/III small subunit: Cenrod_0123.
* (S)-2-Acetolactate => (R)-2,3-Dihydroxy-3-methylbutanoate. (R)-2,3-Dihydroxy-3-methylbutanoate + NADP+ <=> (S)-2-Acetolactate + NADPH + H+ (R04439, EC 1.1.1.86). Catalysed by ketol-acid reductoisomerase: ilvC (Cenrod_0122).
* (R)-2,3-Dihydroxy-3-methylbutanoate => 3-Methyl-2-oxobutanoic acid. (R)-2,3-Dihydroxy-3-methylbutanoate <=> 3-Methyl-2-oxobutanoic acid + H2O (R04441, EC 4.2.1.9). Catalysed by dihydroxy-acid dehydratase: Cenrod_1632.
* Pantetheine => Pantetheine 4'-phosphate. ATP + Pantetheine <=> ADP + Pantetheine 4'-phosphate (R02971, EC 2.7.1.33). Catalysed by type III pantothenate kinase: coaX.
* N-((R)-Pantothenoyl)-L-cysteine => (R)-4'-Phosphopantothenoyl-L-cysteine. ATP + N-((R)-Pantothenoyl)-L-cysteine <=> ADP + (R)-4'-Phosphopantothenoyl-L-cysteine (R04391, EC 2.7.1.33). Catalysed by type III pantothenate kinase: coaX.

Modules complete in this genome:
* Valine/isoleucine biosynthesis, pyruvate => valine / 2-oxobutanoate => isoleucine (M00019)
* Coenzyme A biosynthesis, pantothenate => CoA (M00120)
